Path2Models BMID000000141359: Caffeine metabolism
Organism: Drosophila persimilis
6 reactions and 4 genes.
The model assigns no subsystems; reactions are grouped by the KEGG pathway of their KEGG reaction, so a group may be only a fragment of its pathway. Arrows are two-way because the pipeline did not curate directions.

1. 1-methylxanthine:oxygen oxidoreductase, EC 1.17.3.2
   hydrogen peroxide + 1-methyluric acid ⇌ 1-methyl-7H-xanthine + H2O + dioxygen  (intracellular)
   Genes: AOX3 or LOC6594490 or ry

2. R07981, EC 1.7.3.3
   2 H2O + 1,3,7-trimethyluric acid + dioxygen ⇌ CO(2) + hydrogen peroxide + 3,6,8-Trimethylallantoin  (intracellular)
   Genes: Uro

3. 3,7-dimethylxanthine:oxygen oxidoreductase, EC 1.17.3.2
   H2O + dioxygen + theobromine ⇌ hydrogen peroxide + 3,7-dimethyluric acid  (intracellular)
   Genes: AOX3 or LOC6594490 or ry

4. 7-methylxanthine:oxygen oxidoreductase, EC 1.17.3.2
   H2O + dioxygen + 7-methylxanthine ⇌ hydrogen peroxide + 7-methylurate  (intracellular)
   Genes: AOX3 or LOC6594490 or ry

5. 1,7-dimethylxanthine:oxygen oxidoreductase, EC 1.17.3.2
   H2O + dioxygen + 1,7-dimethylxanthine ⇌ hydrogen peroxide + 1,7-dimethyluric acid  (intracellular)
   Genes: AOX3 or LOC6594490 or ry

6. R07945, EC 1.14.14.1
   1,7-dimethylxanthine ⇌ 1,7-dimethyluric acid  (intracellular)
   Genes: AOX3 or LOC6594490 or ry

Genes: AOX3, LOC6594490, ry, Uro